1-deoxy-D-xylulose 5-phosphate biosynthesis in Dyella marensis

Class: Metabolic intermediate biosynthesis. Proteins placed by automatic annotation (unreviewed entries).

Sub-pathway: 1-deoxy-D-xylulose 5-phosphate from D-glyceraldehyde 3-phosphate and pyruvate
Step 1 of 1: 1-deoxy-D-xylulose-5-phosphate synthase (EC 2.2.1.7). Genes: dxs (SAMN02799615_03415, A0A1I2IGH2)
  D-glyceraldehyde 3-phosphate + pyruvate + H(+) = 1-deoxy-D-xylulose 5-phosphate + CO2 [RHEA:12605]
